# Bostr.30275s0201 targets

Organism: Boechera stricta
Source: PlantRegMap
Method: promoter motif matches that lie in conserved elements or pass the FunTFBS conservation filter

Targets with a functional binding site (FunTFBS) (9):
Bostr.0124s0007, Bostr.10040s0315, Bostr.13158s0117, Bostr.19424s0891, Bostr.23794s0023, Bostr.25219s0404, Bostr.26675s0439, Bostr.30275s0279, Bostr.7867s0494

Targets with a motif in a conserved element (78):
Bostr.19424s0575, Bostr.26959s0255, Bostr.26959s0253, Bostr.23794s0437, Bostr.13129s0103, Bostr.30275s0082, Bostr.29514s0033, Bostr.6864s0179, Bostr.2021s0080, Bostr.6864s0183, Bostr.25542s0214, Bostr.6251s0160, Bostr.27991s0023, Bostr.15654s0001, Bostr.1460s0023, Bostr.23794s0644, Bostr.19424s0665, Bostr.23794s0696, Bostr.12659s0194, Bostr.2021s0076, Bostr.30275s0358, Bostr.2570s0090, Bostr.7128s0602, Bostr.25463s0271, Bostr.13158s0106,
Bostr.5224s0026, Bostr.10273s0311, Bostr.23794s0192, Bostr.25219s0439, Bostr.10064s0037, Bostr.10040s0126, Bostr.7128s0581, Bostr.23794s0380, Bostr.19424s0941, Bostr.15697s0331, Bostr.7128s0620, Bostr.7867s1299, Bostr.1040s0085, Bostr.30275s0085, Bostr.25463s0399, Bostr.29827s0022, Bostr.0556s0393, Bostr.22157s0021, Bostr.2902s0243, Bostr.20903s0194, Bostr.0568s0145, Bostr.19424s1146, Bostr.9928s0005, Bostr.3359s0170, Bostr.26959s0381,
Bostr.26675s0081, Bostr.19427s0018, Bostr.15697s0023, Bostr.2570s0265, Bostr.5325s0138, Bostr.19424s0838, Bostr.22252s0013, Bostr.7200s0106, Bostr.10273s0099, Bostr.26833s0267, Bostr.10040s0016, Bostr.30275s0377, Bostr.7867s0453, Bostr.0568s0166, Bostr.15697s0206, Bostr.3288s0136, Bostr.0124s0086, Bostr.7128s0566, Bostr.11793s0038, Bostr.7128s0075, Bostr.26959s0382, Bostr.2128s0044, Bostr.13208s0031, Bostr.3288s0197, Bostr.26833s0030,
Bostr.29223s0163, Bostr.29223s0164, Bostr.9928s0006
